Fructose and mannose metabolism - Azospirillum humicireducens
KEGG pathway ahu00051
Organism: Azospirillum humicireducens (Prokaryotes > Bacteria > Alphaproteobacteria > Azospirillum)
Projected from a reference pathway through KEGG orthologs, so not all of it need apply to this organism.
Class: Metabolism > Carbohydrate metabolism

[GDP-Man biosynthesis, Fru-6P => GDP-Man (module M01000, complete in this genome)]
(1) D-Fructose 6-phosphate <=> D-Mannose 6-phosphate. D-Mannose 6-phosphate <=> D-Fructose 6-phosphate (R00772, EC 5.3.1.8). Catalysed by mannose-1-phosphate guanylyltransferase / mannose-6-phosphate isomerase: A6A40_24140.
(2) D-Mannose 6-phosphate <=> D-Mannose 1-phosphate (R01818, EC 5.4.2.8). Catalysed by phosphomannomutase: A6A40_26300.
(3) D-Mannose 1-phosphate => GDP-mannose. GTP + D-Mannose 1-phosphate <=> Diphosphate + GDP-mannose (R00885, EC 2.7.7.13). Catalysed by mannose-1-phosphate guanylyltransferase / mannose-6-phosphate isomerase: A6A40_24140.

[GDP-L-Fuc biosynthesis, GDP-Man => GDP-L-Fuc (module M01016, complete in this genome)]
(1) GDP-mannose => GDP-4-dehydro-6-deoxy-D-mannose. GDP-mannose <=> GDP-4-dehydro-6-deoxy-D-mannose + H2O (R00888, EC 4.2.1.47). Catalysed by GDPmannose 4,6-dehydratase: A6A40_23530, gmd (A6A40_23535).
(2) GDP-4-dehydro-6-deoxy-D-mannose => GDP-L-fucose. GDP-L-fucose + NADP+ <=> GDP-4-dehydro-6-deoxy-D-mannose + NADPH + H+ (R05692, EC 1.1.1.271). Catalysed by GDP-L-fucose synthase: A6A40_23585, A6A40_23645, A6A40_27255.

[Further reactions]
- D-Fructose => D-Fructose 6-phosphate. ATP + D-Fructose <=> ADP + D-Fructose 6-phosphate (R00760, EC 2.7.1.4). Catalysed by fructokinase: A6A40_01645, A6A40_13315.
- D-Fructose 6-phosphate => D-Fructose 1,6-bisphosphate. ATP + D-Fructose 6-phosphate <=> ADP + D-Fructose 1,6-bisphosphate (R00756, EC 2.7.1.11). Catalysed by ATP-dependent phosphofructokinase / diphosphate-dependent phosphofructokinase: A6A40_06060.
- D-Fructose 1,6-bisphosphate => D-Fructose 6-phosphate. D-Fructose 1,6-bisphosphate + H2O <=> D-Fructose 6-phosphate + Orthophosphate (R00762, EC 3.1.3.11). Catalysed by fructose-1,6-bisphosphatase II / sedoheptulose-1,7-bisphosphatase: glpX (A6A40_06575).
- D-Fructose 6-phosphate <=> D-Fructose 1,6-bisphosphate. Diphosphate + D-Fructose 6-phosphate <=> Orthophosphate + D-Fructose 1,6-bisphosphate (R00764, EC 2.7.1.90). Catalysed by ATP-dependent phosphofructokinase / diphosphate-dependent phosphofructokinase: A6A40_06060.
- D-Fructose 1,6-bisphosphate <=> D-Glyceraldehyde 3-phosphate. D-Fructose 1,6-bisphosphate <=> Glycerone phosphate + D-Glyceraldehyde 3-phosphate (R01068, EC 4.1.2.13). Catalysed by fructose-bisphosphate aldolase, class II: A6A40_28775.
- D-Glyceraldehyde 3-phosphate <=> Glycerone phosphate (R01015, EC 5.3.1.1). Catalysed by triosephosphate isomerase (TIM): A6A40_05750.
- D-Fructose 1-phosphate <=> Glycerone phosphate + D-Glyceraldehyde (R02568, EC 4.1.2.13). Catalysed by fructose-bisphosphate aldolase, class II: A6A40_28775.
- D-Fructose 1-phosphate => D-Fructose 1,6-bisphosphate. ATP + D-Fructose 1-phosphate <=> ADP + D-Fructose 1,6-bisphosphate (R13203, EC 2.7.1.56). Catalysed by 1-phosphofructokinase: pfkB (A6A40_28555).
- D-Fructose => D-Fructose 1-phosphate. Protein N(pi)-phospho-L-histidine + D-Fructose <=> Protein histidine + D-Fructose 1-phosphate (R03232, EC 2.7.1.202). Catalysed by fructose PTS system EIIBC or EIIC component: A6A40_28560.
- D-Mannose => D-Mannose 6-phosphate. Protein N(pi)-phospho-L-histidine + D-Mannose <=> Protein histidine + D-Mannose 6-phosphate (R02630, EC 2.7.1.191). Catalysed by mannose PTS system EIIA component: A6A40_11860.
- L-Rhamnonate => 2-Dehydro-3-deoxy-L-rhamnonate. L-Rhamnonate <=> 2-Dehydro-3-deoxy-L-rhamnonate + H2O (R03774, EC 4.2.1.90). Catalysed by L-rhamnonate dehydratase: A6A40_15815.
- 2,4-Diketo-3-deoxy-L-fuconate => (S)-Lactate. 2,4-Diketo-3-deoxy-L-fuconate + H2O <=> (S)-Lactate + Pyruvate (R10691, EC 3.7.1.26). Catalysed by 2,4-didehydro-3-deoxy-L-rhamnonate hydrolase: A6A40_13230.
- alpha-D-Glucose <=> D-Fructose (R00878, EC 5.3.1.5). Catalysed by xylose isomerase: xylA (A6A40_17755).
- L-Fuculose 1-phosphate => (S)-Lactaldehyde + Glycerone phosphate. L-Fuculose 1-phosphate <=> Glycerone phosphate + (S)-Lactaldehyde (R02262, EC 4.1.2.17). Catalysed by L-fuculose-phosphate aldolase: A6A40_02715.
- D-Allose 6-phosphate <=> D-Allulose 6-phosphate (R09030, EC 5.3.1.6). Catalysed by ribose 5-phosphate isomerase B: rpiB (A6A40_03565).
- L-Fucose => L-Fucono-1,5-lactone. L-Fucose + NAD+ <=> L-Fucono-1,5-lactone + NADH + H+ (R08926, EC 1.1.1.122). Catalysed by D-threo-aldose 1-dehydrogenase: A6A40_17120.
- 2-Dehydro-3-deoxy-L-fuconate => 2,4-Diketo-3-deoxy-L-fuconate. 2-Dehydro-3-deoxy-L-fuconate + NAD+ <=> 2,4-Diketo-3-deoxy-L-fuconate + NADH + H+ (R10690, EC 1.1.1.434). Catalysed by 2-dehydro-3-deoxy-L-fuconate 4-dehydrogenase: A6A40_29615.
- D-Mannitol 1-phosphate <=> Mannitol. D-Mannitol 1-phosphate + H2O <=> Mannitol + Orthophosphate (R02167, EC 3.1.3.22). Catalysed by mannitol-1-/sugar-/sorbitol-6-phosphatase: A6A40_15605.

[Modules complete in this genome]
- GDP-L-Fuc biosynthesis, GDP-Man => GDP-L-Fuc (M01016)
- GDP-Man biosynthesis, Fru-6P => GDP-Man (M01000)
